Organism: Ancylomarina euxina. Proteins placed by automatic annotation (unreviewed entries).

Member: galactokinase (EC 2.7.1.6). Genes: galK (DWB61_09250, A0A425Y2E5)
  alpha-D-galactose + ATP = alpha-D-galactose 1-phosphate + ADP + H(+) [RHEA:13553]
Member: UDP-glucose--hexose-1-phosphate uridylyltransferase (EC 2.7.7.12). Genes: DWB61_09245 (A0A425Y200)
  alpha-D-galactose 1-phosphate + UDP-alpha-D-glucose = alpha-D-glucose 1-phosphate + UDP-alpha-D-galactose [RHEA:13989]
Member: UDP-glucose 4-epimerase (EC 5.1.3.2). Genes: galE (DWB61_17160, A0A425XWM0)
  UDP-alpha-D-glucose = UDP-alpha-D-galactose [RHEA:22168]

Pathway: galactose metabolism (carbohydrate metabolism) in Ancylomarina euxina.
